EMBL GEMs Chryseobacterium angstadtii KM: Glycine, serine, alanine, and threonine metabolism
Organism: Chryseobacterium angstadtii KM
3 reactions and 3 genes.
The model file names no subsystems; reactions are grouped by the subsystem or pathway that their identifiers have in BiGG, VMH, KEGG or MetaCyc, so a group may be only a fragment of its pathway.

reaction | equation | compartment | EC | gene rule | PMID
GLYATi: Glycine C acetyltransferase  irreversible | L-2-Amino-3-oxobutanoate + Coenzyme A → Acetyl-CoA + Glycine | cytosol | 2.3.1.37 | WP_048507892.1 | -
THRA2i: L-allo-Threonine Aldolase | L-Allo-threonine → Acetaldehyde + Glycine | cytosol | 4.1.2.5 | WP_048505879.1 | -
THRAi: Threonine aldolase | L-Threonine → Acetaldehyde + Glycine | cytosol | 4.1.2.5 | WP_048505879.1 or WP_048507070.1 | -